Organism: Candidatus Acidiferrum panamense. Proteins placed by automatic annotation (unreviewed entries).

Other members. Genes: HRJ53_20040 (A0A7V8NTV2)

Pathway: glycine biosynthesis (amino-acid biosynthesis) in Candidatus Acidiferrum panamense.
